Organism: Bradyrhizobium niftali. Proteins placed by automatic annotation (unreviewed entries).

Other members. Genes: lspA (E4K65_25710, A0A4Y9LPP9)

Pathway: lipoprotein biosynthesis (signal peptide cleavage) (protein modification) in Bradyrhizobium niftali.
